Organism: Oceanisphaera psychrotolerans. Proteins placed by automatic annotation (unreviewed entries).

Sub-pathway: L-glutamate 5-semialdehyde from L-glutamate
Step 1 of 2: glutamate 5-kinase (EC 2.7.2.11). Genes: proB (BFR47_09855, A0A1J4QG77)
  L-glutamate + ATP = L-glutamyl 5-phosphate + ADP [RHEA:14877]
Step 2 of 2: glutamate-5-semialdehyde dehydrogenase (EC 1.2.1.41). Genes: proA (BFR47_09860, A0A1J4QIQ7)
  L-glutamate 5-semialdehyde + phosphate + NADP(+) = L-glutamyl 5-phosphate + NADPH + H(+) [RHEA:19541]

Sub-pathway: L-proline from L-glutamate 5-semialdehyde
Step 1 of 1: pyrroline-5-carboxylate reductase (EC 1.5.1.2). Genes: proC (BFR47_16405, A0A1J4QBT5), proC (BFR47_15010, A0A1J4QD21)
  L-proline + NADP(+) = (S)-1-pyrroline-5-carboxylate + NADPH + 2 H(+) [RHEA:14109]
  L-proline + NAD(+) = (S)-1-pyrroline-5-carboxylate + NADH + 2 H(+) [RHEA:14105]

Pathway: L-proline biosynthesis (amino-acid biosynthesis) in Oceanisphaera psychrotolerans.
